L-arabinose degradation via L-ribulose in Mycolicibacterium sediminis

Class: Carbohydrate degradation. Proteins placed by automatic annotation (unreviewed entries).

Sub-pathway: D-xylulose 5-phosphate from L-arabinose (bacterial route)
Step 2 of 3: ribulokinase (EC 2.7.1.16). Genes: araB (MSEDJ_09790, A0A7I7QKH7)
  L-ribulose + ATP = L-ribulose 5-phosphate + ADP + H(+) [RHEA:22072]
